Protein neddylation in Gossypium armourianum

Class: Protein modification. Proteins placed by automatic annotation (unreviewed entries).

Other members. Genes: Goarm_015299 (A0A7J9J9M3)
